# Protein homeostasis > ubiquitin-proteasome system > membrane-associated protein degradation > ER-associated protein degradation (ERAD) > substrate processing > ubiquitin-binding adaptor (UFD3)

Organism: Panicum hallii
Source: MapMan bin assignment (PLAZA 5.0)

Genes assigned to this bin (1):
- Pahal.2G017000

Identifier: 19.2.4.2.3.2
Parent bin: Protein homeostasis > ubiquitin-proteasome system > membrane-associated protein degradation > ER-associated protein degradation (ERAD) > substrate processing
